Styrene degradation - Corynebacterium testudinoris
KEGG pathway cted00643
Organism: Corynebacterium testudinoris (Prokaryotes > Bacteria > Actinomycetota > Corynebacterium)
The steps and any description are KEGG's general ones. This genome's genes are matched to them by orthology.
Class: Metabolism > Xenobiotics biodegradation and metabolism

## Reactions
  Acrylamide => Acrylic acid. Acrylic acid + Ammonia <=> Acrylamide + H2O (R05551, EC 3.5.1.4). Catalysed by amidase: CTEST_12490.
  2-Phenylacetamide => Phenylacetic acid. 2-Phenylacetamide + H2O <=> Phenylacetic acid + Ammonia (R02540, EC 3.5.1.4). Catalysed by amidase: CTEST_12490.
